Pyridoxine 5'-phosphate biosynthesis in Paracandidimonas soli

Class: Cofactor biosynthesis. Proteins placed by automatic annotation (unreviewed entries).

Sub-pathway: pyridoxine 5'-phosphate from D-erythrose 4-phosphate
Step 3 of 5: phosphoserine transaminase (EC 2.6.1.52). Genes: serC (EV686_102392, A0A4R3VDK2)
  O-phospho-L-serine + 2-oxoglutarate = 3-phosphooxypyruvate + L-glutamate [RHEA:14329]
  4-(phosphooxy)-L-threonine + 2-oxoglutarate = (R)-3-hydroxy-2-oxo-4-phosphooxybutanoate + L-glutamate [RHEA:16573]
Step 5 of 5: pyridoxine 5'-phosphate synthase (EC 2.6.99.2). Genes: pdxJ (EV686_102521, A0A4R3VDT8)
  3-amino-2-oxopropyl phosphate + 1-deoxy-D-xylulose 5-phosphate = pyridoxine 5'-phosphate + phosphate + 2 H2O + H(+) [RHEA:15265]
